A KEGG organism pathway
Organism: Metallosphaera hakonensis JCM 8857 = DSM 7519 (Prokaryotes > Archaea > Thermoproteota > Metallosphaera)
Genes are placed on KEGG's reference pathway by orthology. The organism may not use every step.

## Reaction sequence 1
(1) Propanoyl-CoA => (S)-Methylmalonyl-CoA. ATP + Propanoyl-CoA + HCO3- <=> ADP + Orthophosphate + (S)-Methylmalonyl-CoA (R01859, EC 6.4.1.3). Catalysed by acetyl-CoA/propionyl-CoA carboxylase: DFR87_06075; acetyl-CoA/propionyl-CoA carboxylase: DFR87_11880; biotin carboxyl carrier protein: DFR87_06070.
(2) (S)-Methylmalonyl-CoA <=> (R)-Methylmalonyl-CoA. (R)-Methylmalonyl-CoA <=> (S)-Methylmalonyl-CoA (R02765, EC 5.1.99.1). Catalysed by methylmalonyl-CoA/ethylmalonyl-CoA epimerase: mce (DFR87_02925).
(3) (R)-Methylmalonyl-CoA <=> Succinyl-CoA (R00833, EC 5.4.99.2). Catalysed by methylmalonyl-CoA mutase, N-terminal domain: DFR87_02920; methylmalonyl-CoA mutase, C-terminal domain: DFR87_08210.

## Further reactions
* Enzyme N6-(dihydrolipoyl)lysine => Enzyme N6-(lipoyl)lysine. Enzyme N6-(dihydrolipoyl)lysine + NAD+ <=> Enzyme N6-(lipoyl)lysine + NADH + H+ (R07618, EC 1.8.1.4). Catalysed by dihydrolipoyl dehydrogenase: DFR87_01520, DFR87_08450, DFR87_08650, DFR87_10985.
* 2-Methylbut-2-enoyl-CoA => (2S,3S)-3-Hydroxy-2-methylbutanoyl-CoA. (2S,3S)-3-Hydroxy-2-methylbutanoyl-CoA <=> 2-Methylbut-2-enoyl-CoA + H2O (R04204, EC 4.2.1.17). Catalysed by enoyl-CoA hydratase: DFR87_04345.
* Acetyl-CoA <=> Acetoacetyl-CoA. 2 Acetyl-CoA <=> CoA + Acetoacetyl-CoA (R00238, EC 2.3.1.9). Catalysed by acetyl-CoA C-acetyltransferase: DFR87_03020, DFR87_04160, DFR87_04375, DFR87_05445, DFR87_05450, DFR87_10455, DFR87_12260.
* Acetyl-CoA + Acetoacetyl-CoA => (S)-3-Hydroxy-3-methylglutaryl-CoA. (S)-3-Hydroxy-3-methylglutaryl-CoA + CoA <=> Acetyl-CoA + H2O + Acetoacetyl-CoA (R01978, EC 2.3.3.10). Catalysed by hydroxymethylglutaryl-CoA synthase: DFR87_10450.
* 2-Methylprop-2-enoyl-CoA => (S)-3-Hydroxyisobutyryl-CoA. 2-Methylprop-2-enoyl-CoA + H2O <=> (S)-3-Hydroxyisobutyryl-CoA (R04224, EC 4.2.1.17). Catalysed by enoyl-CoA hydratase: DFR87_04345.
* (S)-3-Hydroxyisobutyrate <=> (S)-Methylmalonate semialdehyde. (S)-3-Hydroxyisobutyrate + NAD+ <=> (S)-Methylmalonate semialdehyde + NADH + H+ (R05066, EC 1.1.1.31). Catalysed by 3-hydroxyisobutyrate dehydrogenase: DFR87_09865.
* 3-Methylcrotonyl-CoA <=> 3-Hydroxyisovaleryl-CoA. 3-Hydroxyisovaleryl-CoA <=> 3-Methylcrotonyl-CoA + H2O (R04137, EC 4.2.1.17). Catalysed by enoyl-CoA hydratase: DFR87_04345.

The pathway described above: Valine, leucine and isoleucine degradation - Metallosphaera hakonensis JCM 8857 = DSM 7519
KEGG pathway mhk00280
Class: Metabolism > Amino acid metabolism

## Modules complete in this genome
* Propanoyl-CoA metabolism, propanoyl-CoA => succinyl-CoA (M00741)
